Organism: Moraxella porci DSM 25326. Proteins placed by automatic annotation (unreviewed entries).

Sub-pathway: glutaryl-CoA from L-lysine
Step 6 of 6: dihydrolipoyllysine-residue succinyltransferase (EC 2.3.1.61). Genes: B0681_08290 (A0A1T0CP37)
  N(6)-[(R)-dihydrolipoyl]-L-lysyl-[protein] + succinyl-CoA = N(6)-[(R)-S(8)-succinyldihydrolipoyl]-L-lysyl-[protein] + CoA [RHEA:15213]

Pathway: L-lysine degradation via saccharopine pathway (amino-acid degradation) in Moraxella porci DSM 25326.
